# Coenzyme metabolism > tetrapyrrol biosynthesis > heme biosynthesis and modification > ferrochelatase

Organism: Lonicera japonica
Source: MapMan bin assignment (PLAZA 5.0)

Genes assigned to this bin (6):
Lj4A816T49 Lj7A280T34 Lj8A551T6 Lj8C553G3 Lj8C555G4 Lju3103C0G4

Identifier: 7.12.5.1
Parent bin: Coenzyme metabolism > tetrapyrrol biosynthesis > heme biosynthesis and modification
